Organism: Homo sapiens
Evidence: text mining, prediction, high-throughput screens or automatic expansion of pathway diagrams; not curated as such by hand

Text-mined or predicted regulation:
- GATA2 (Endothelial transcription factor GATA-2) induces transcription of [this gene product] [GEREDB; PMID 20610488]
- Transcription factors without a cited paper, each regulates transcription of [this gene product]: EGR1, HNF4A, TFAP2C [PAZAR, DoRothEA confidence D]; SPI1 [ENCODE-proximal]

Target: BHLHA15
Identifier: Q7RTS1
Protein name: Class A basic helix-loop-helix protein 15